Pathway: Vancomycin resistance - Bernardetia aquimarina
KEGG pathway ber01502
Organism: Bernardetia aquimarina (Prokaryotes > Bacteria > Bacteroidota > Bernardetia)
Derived from the reference map by orthology, which does not show that the pathway is active here.
Only part of this genome's gene assignments is listed here.
Class: Human Diseases > Drug resistance: antimicrobial

## Genes
* murF (ACE193_13220): UDP-N-acetylmuramoyl-tripeptide--D-alanyl-D-alanine ligase [K01929; EC 6.3.2.10]
